Organism: Macaca mulatta. Proteins placed by automatic annotation (unreviewed entries).

Sub-pathway: succinyl-CoA from propanoyl-CoA
Step 1 of 3: propionyl-CoA carboxylase (EC 6.4.1.3). Genes: PCCA (F7GFS4)
  propanoyl-CoA + hydrogencarbonate + ATP = (S)-methylmalonyl-CoA + ADP + phosphate + H(+) [RHEA:23720]
  butanoyl-CoA + hydrogencarbonate + ATP = (2S)-ethylmalonyl-CoA + ADP + phosphate + H(+) [RHEA:59520]

Not placed at a step:
Other members. Genes: PCCA (H9EW19)

Pathway: propanoyl-CoA degradation (metabolic intermediate metabolism) in Macaca mulatta.
